A KEGG organism pathway
Organism: Lysobacter antibioticus ATCC 29479 (Prokaryotes > Bacteria > other Gammaproteobacteria > Lysobacter)
The steps and any description are KEGG's general ones. This genome's genes are matched to them by orthology.

Genes:
GLA29479_517: glycosyl hydrolase family 20, catalytic domain protein [K12373; EC 3.2.1.52]
GLA29479_1825: PA14 domain protein [K12373; EC 3.2.1.52]
GLA29479_1828: glycosyl hydrolases family 2, TIM barrel domain protein [K01192; EC 3.2.1.25]
GLA29479_3805: alpha-L-fucosidase family protein [K01206; EC 3.2.1.51]
GLA29479_3807: alpha-L-fucosidase 1 [K01206; EC 3.2.1.51]
GLA29479_1820: N(4)-(beta-N-acetylglucosaminyl)-L-asparaginase [K01444; EC 3.5.1.26]

The pathway described above: Other glycan degradation - Lysobacter antibioticus ATCC 29479
KEGG pathway laq00511
Class: Metabolism > Glycan biosynthesis and metabolism
